Glutathione metabolism in Klebsiella quasipneumoniae
Subsystem of Klebsiella_quasipneumoniae_IF1SW_P3 (RamanLab/Metabolic-Modelling-of-the-ISS-Microbiome), a genome-scale metabolic model of Klebsiella quasipneumoniae. It holds 3 reactions.
The model file names no subsystems; reactions are grouped by the subsystem or pathway that their identifiers have in BiGG, VMH, KEGG or MetaCyc, so a group may be only a fragment of its pathway.

1. glutathione:NADP+ oxidoreductase, EC 1.6.4.2, 1.8.1.7
   H+ + Oxidized glutathione + NADPH -> NADP + 2 GSH  (cytosol)
   Rhea 11742, 11743; KEGG R00115; MetaNetX MNXR100098

2. glutathione gamma-glutamylaminopeptidase, EC 3.4.19.13, 2.3.2.2
   GSH + H2O -> L-Glutamate + Cys-Gly  (cytosol)
   Rhea 28810; KEGG R00494; MetaNetX MNXR100136

3. L-cysteinylglycine dipeptidase, EC 3.4.11.23, 3.4.11.2, 3.4.13.-, 3.4.13.18, 3.4.11.1
   Cys-Gly + H2O -> Glycine + L-Cysteine  (cytosol)
   Rhea 28784, 28786; KEGG R00899; MetaNetX MNXR95828